# Nucleotide excision repair - Malurus melanocephalus (red-backed fairy wren)
KEGG pathway mmea03420
Organism: Malurus melanocephalus (red-backed fairy wren) (Eukaryotes > Animals > Birds > Passeriformes)
Derived from the reference map by orthology, which does not show that the pathway is active here.
Class: Genetic Information Processing > Replication and repair

[Genes]
* RBX1 (130587945): E3 ubiquitin-protein ligase RBX1 [K03868; EC 2.3.2.32]
* CUL4A (130589303): cullin-4A isoform X1 [K10609]
* CUL4B (130573298): cullin-4B [K10609]
* DDB1 (130580111): DNA damage-binding protein 1 [K10610]
* DDB2 (130572823): DNA damage-binding protein 2 [K10140]
* XPC (130589111): DNA repair protein complementing XP-C cells [K10838]
* RAD23B (130579754): UV excision repair protein RAD23 homolog B [K10839]
* 130584070: centrin-1-like [K10840]
* ERCC8 (130588750): DNA excision repair protein ERCC-8 isoform X1 [K10570]
* ERCC6 (130576372): DNA excision repair protein ERCC-6 isoform X1 [K10841]
* UVSSA (130579432): UV-stimulated scaffold protein A [K23720]
* POLR2B (130573958): DNA-directed RNA polymerase II subunit RPB2 isoform X1 [K03010; EC 2.7.7.6]
* POLR2C (130579517): DNA-directed RNA polymerase II subunit RPB3 [K03011]
* POLR2D (130580574): DNA-directed RNA polymerase II subunit RPB4 [K03012]
* POLR2E (130580175): DNA-directed RNA polymerases I, II, and III subunit RPABC1 [K03013]
* POLR2F (130587236): DNA-directed RNA polymerases I, II, and III subunit RPABC2 [K03014]
* POLR2G (130587523): DNA-directed RNA polymerase II subunit RPB7 [K03015]
* POLR2H (130574114): DNA-directed RNA polymerases I, II, and III subunit RPABC3 isoform X1 [K03016]
* 130586717: DNA-directed RNA polymerase II subunit RPB9-like [K03017]
* 130587533: DNA-directed RNA polymerase II subunit RPB9-like [K03017]
* POLR2L (130576634): DNA-directed RNA polymerases I, II, and III subunit RPABC5 [K03007]
* POLR2K (130573680): DNA-directed RNA polymerases I, II, and III subunit RPABC4 [K03009]
* 130577761: DNA-directed RNA polymerase II subunit RPB11-a isoform X1 [K03008]
* POLR2M (130583431): protein GRINL1A [K21987]
* CDK7 (130572283): cyclin-dependent kinase 7 [K02202; EC 2.7.11.22, 2.7.11.23]
* MNAT1 (130584091): CDK-activating kinase assembly factor MAT1 [K10842]
* CCNH (130582901): cyclin-H isoform X1 [K06634]
* ERCC3 (130572821): general transcription and DNA repair factor IIH helicase subunit XPB [K10843; EC 5.6.2.4]
* GTF2H5 (130572862): general transcription factor IIH subunit 5 [K10845]
* GTF2H1 (130575397): general transcription factor IIH subunit 1 [K03141]
* GTF2H2 (130577588): general transcription factor IIH subunit 2 [K03142]
* GTF2H3 (130580985): general transcription factor IIH subunit 3 isoform X1 [K03143]
* ERCC5 (130580583): DNA excision repair protein ERCC-5 [K10846]
* XPA (130577600): DNA repair protein complementing XP-A cells [K10847]
* RPA1 (130582684): replication protein A 70 kDa DNA-binding subunit [K07466]
* RPA2 (130581889): replication protein A 32 kDa subunit [K10739]
* RPA3 (130576211): replication protein A 14 kDa subunit [K10740]
* ERCC4 (130574221): DNA repair endonuclease XPF [K10848; EC 3.1.-.-]
* POLD2 (130585273): DNA polymerase delta subunit 2 [K02328]
* POLD3 (130586833): DNA polymerase delta subunit 3 isoform X1 [K03504]
* POLD4 (130580102): DNA polymerase delta subunit 4 [K03505]
* POLE (130582926): DNA polymerase epsilon catalytic subunit A [K02324; EC 2.7.7.7]
* POLE2 (130583797): DNA polymerase epsilon subunit 2 isoform X1 [K02325; EC 2.7.7.7]
* POLE3 (130584750): DNA polymerase epsilon subunit 3 [K02326; EC 2.7.7.7]
* POLE4 (130579799): DNA polymerase epsilon subunit 4 [K03506; EC 2.7.7.7]
* PCNA (130584214): proliferating cell nuclear antigen [K04802]
* RFC1 (130576823): replication factor C subunit 1 [K10754]
* RFC2 (130579041): replication factor C subunit 2 [K10755]
* RFC4 (130574100): replication factor C subunit 4 [K10755]
* RFC3 (130576890): replication factor C subunit 3 isoform X1 [K10756]
* RFC5 (130585105): replication factor C subunit 5 [K10756]
